L-proline biosynthesis in Sinorhizobium americanum

Class: Amino-acid biosynthesis. Proteins placed by automatic annotation (unreviewed entries).

Sub-pathway: L-glutamate 5-semialdehyde from L-glutamate
Step 1 of 2: glutamate 5-kinase (EC 2.7.2.11). Genes: proB (SAMCFNEI73_Ch3539, A0A1L3LRR7)
  L-glutamate + ATP = L-glutamyl 5-phosphate + ADP [RHEA:14877]
Step 2 of 2: glutamate-5-semialdehyde dehydrogenase (EC 1.2.1.41). Genes: proA (SAMCFNEI73_Ch3540, A0A1L3LRT2)
  L-glutamate 5-semialdehyde + phosphate + NADP(+) = L-glutamyl 5-phosphate + NADPH + H(+) [RHEA:19541]

Sub-pathway: L-proline from L-glutamate 5-semialdehyde
Step 1 of 1: pyrroline-5-carboxylate reductase (EC 1.5.1.2). Genes: proC (SAMCFNEI73_Ch2637, A0A1L3LPF9)
  L-proline + NAD(+) = (S)-1-pyrroline-5-carboxylate + NADH + 2 H(+) [RHEA:14105]
  L-proline + NADP(+) = (S)-1-pyrroline-5-carboxylate + NADPH + 2 H(+) [RHEA:14109]
Step 1 of 1: pyrroline-5-carboxylate reductase (EC 1.5.1.2). Genes: proC (SAMCFNEI73_Ch0747, A0A1L3LIZ9)
  L-proline + NADP(+) = (S)-1-pyrroline-5-carboxylate + NADPH + 2 H(+) [RHEA:14109]
  L-proline + NAD(+) = (S)-1-pyrroline-5-carboxylate + NADH + 2 H(+) [RHEA:14105]

Not placed at a step:
Other members. Genes: rocD (SAMCFNEI73_Ch3449, A0A1L3LRI3)
